Organism: Pluralibacter gergoviae. Proteins placed by automatic annotation (unreviewed entries).

Sub-pathway: 5-oxo-4,5-dihydro-2-furylacetate from catechol
Step 1 of 3: catechol 1,2-dioxygenase (EC 1.13.11.1). Genes: ABW06_17640 (A0A0F0VUA0), ABW06_02015 (A0A0J5L8L5)
  catechol + O2 = cis,cis-muconate + 2 H(+) [RHEA:23852]
Step 3 of 3: muconolactone Delta-isomerase (EC 5.3.3.4). Genes: ABW06_02020 (A0A0F0VV81)
  (S)-muconolactone = (4,5-dihydro-5-oxofuran-2-yl)-acetate [RHEA:12348]

Pathway: beta-ketoadipate pathway (aromatic compound metabolism) in Pluralibacter gergoviae.
